A KEGG organism pathway
Organism: Microbacterium binotii (Prokaryotes > Bacteria > Actinomycetota > Microbacterium)
The steps and any description are KEGG's general ones. This genome's genes are matched to them by orthology.
Only part of this genome's gene assignments is listed here.

Reactions
Phosphatidate => CDP-diacylglycerol. CTP + Phosphatidate <=> Diphosphate + CDP-diacylglycerol (R01799, EC 2.7.7.41). Catalysed by phosphatidate cytidylyltransferase: LXM64_07680.
Phosphatidylcholine => Choline phosphate + 1,2-Diacyl-sn-glycerol. Phosphatidylcholine + H2O <=> 1,2-Diacyl-sn-glycerol + Choline phosphate (R01312, EC 3.1.4.3). Catalysed by phospholipase C: LXM64_08320.
sn-Glycero-3-phosphocholine => sn-Glycerol 3-phosphate + Choline. sn-Glycero-3-phosphocholine + H2O <=> Choline + sn-Glycerol 3-phosphate (R01030, EC 3.1.4.46). Catalysed by glycerophosphoryl diester phosphodiesterase: LXM64_08420, LXM64_12700.
sn-Glycerol 3-phosphate <=> Glycerone phosphate. sn-Glycerol 3-phosphate + NAD+ <=> Glycerone phosphate + NADH + H+ (R00842, EC 1.1.1.94). Catalysed by glycerol-3-phosphate dehydrogenase (NAD(P)+): LXM64_07460.
1-Acyl-sn-glycerol 3-phosphate => Phosphatidate. Phosphatidate + CoA <=> 1-Acyl-sn-glycerol 3-phosphate + Acyl-CoA (R02241, EC 2.3.1.51). Catalysed by 1-acyl-sn-glycerol-3-phosphate acyltransferase: LXM64_10085, LXM64_11370.
sn-Glycerol 3-phosphate <=> Glycerone phosphate. sn-Glycerol 3-phosphate + NADP+ <=> Glycerone phosphate + NADPH + H+ (R00844, EC 1.1.1.94). Catalysed by glycerol-3-phosphate dehydrogenase (NAD(P)+): LXM64_07460.
sn-Glycerol 3-phosphate <=> Glycerone phosphate. sn-Glycerol 3-phosphate + FAD <=> Glycerone phosphate + FADH2 (R00848, EC 1.1.5.3). Catalysed by glycerol-3-phosphate dehydrogenase: LXM64_02125, LXM64_11395.
Phosphatidylethanolamine => Ethanolamine phosphate + 1,2-Diacyl-sn-glycerol. Phosphatidylethanolamine + H2O <=> 1,2-Diacyl-sn-glycerol + Ethanolamine phosphate (R02052, EC 3.1.4.3). Catalysed by phospholipase C: LXM64_08320.
sn-Glycero-3-phosphoethanolamine => Ethanolamine + sn-Glycerol 3-phosphate. sn-Glycero-3-phosphoethanolamine + H2O <=> Ethanolamine + sn-Glycerol 3-phosphate (R01470, EC 3.1.4.46). Catalysed by glycerophosphoryl diester phosphodiesterase: LXM64_08420, LXM64_12700.
CDP-diacylglycerol => Phosphatidylglycerophosphate. CDP-diacylglycerol + sn-Glycerol 3-phosphate <=> CMP + Phosphatidylglycerophosphate (R01801, EC 2.7.8.5). Catalysed by CDP-diacylglycerol---glycerol-3-phosphate 3-phosphatidyltransferase: pgsA (LXM64_10910).
Phosphatidylglycerol => 1,2-Diacyl-sn-glycerol + 1,2-Diacyl-sn-glycerol. Phosphatidylglycerol + H2O <=> 1,2-Diacyl-sn-glycerol + sn-Glycerol 3-phosphate (R02027, EC 3.1.4.3). Catalysed by phospholipase C: LXM64_08320.
Phosphatidylglycerol => Cardiolipin. 2 Phosphatidylglycerol <=> Cardiolipin + Glycerol (R07390, EC 2.7.8.-). Catalysed by cardiolipin synthase A/B: cls (LXM64_01475).

This pathway is Glycerophospholipid metabolism - Microbacterium binotii.
KEGG pathway mbin00564
Class: Metabolism > Lipid metabolism
